CDP-diacylglycerol biosynthesis in Caldanaerobacter subterraneus subsp. tengcongensis MB4

Class: Phospholipid metabolism. Proteins placed by automatic annotation (unreviewed entries).

Sub-pathway: CDP-diacylglycerol from sn-glycerol 3-phosphate
Step 3 of 3: phosphatidate cytidylyltransferase (EC 2.7.7.41). Genes: CdsA (TTE1403, Q8RA27)
  a 1,2-diacyl-sn-glycero-3-phosphate + CTP + H(+) = a CDP-1,2-diacyl-sn-glycerol + diphosphate [RHEA:16229]
